Pathway: Valine, leucine and isoleucine biosynthesis - Hymenobacter aerilatus
KEGG pathway haei00290
Organism: Hymenobacter aerilatus (Prokaryotes > Bacteria > Bacteroidota > Hymenobacter)
Projected from a reference pathway through KEGG orthologs, so not all of it need apply to this organism.
Class: Metabolism > Amino acid metabolism

Valine/isoleucine biosynthesis, pyruvate => valine / 2-oxobutanoate => isoleucine (module M00019, complete in this genome):
Step 1: Pyruvate => (S)-2-Acetolactate. (S)-2-Acetolactate + CO2 <=> 2 Pyruvate (R00226, EC 2.2.1.6). Catalysed by acetolactate synthase I/II/III large subunit: ilvB (MUN82_03065); acetolactate synthase I/III small subunit: ilvN (MUN82_03070).
Step 2: (S)-2-Acetolactate <=> 3-Hydroxy-3-methyl-2-oxobutanoic acid (R05071, EC 1.1.1.86). Catalysed by ketol-acid reductoisomerase: ilvC (MUN82_03075).
Step 3: 3-Hydroxy-3-methyl-2-oxobutanoic acid <=> (R)-2,3-Dihydroxy-3-methylbutanoate. (R)-2,3-Dihydroxy-3-methylbutanoate + NADP+ <=> 3-Hydroxy-3-methyl-2-oxobutanoic acid + NADPH + H+ (R04440, EC 1.1.1.86). Catalysed by ketol-acid reductoisomerase: ilvC.
- Alternative to steps 2-3: (S)-2-Acetolactate => (R)-2,3-Dihydroxy-3-methylbutanoate. (R)-2,3-Dihydroxy-3-methylbutanoate + NADP+ <=> (S)-2-Acetolactate + NADPH + H+ (R04439, EC 1.1.1.86). Catalysed by ketol-acid reductoisomerase: ilvC.
Step 4: (R)-2,3-Dihydroxy-3-methylbutanoate => 3-Methyl-2-oxobutanoic acid. (R)-2,3-Dihydroxy-3-methylbutanoate <=> 3-Methyl-2-oxobutanoic acid + H2O (R04441, EC 4.2.1.9). Catalysed by dihydroxy-acid dehydratase: ilvD (MUN82_03060).
Step 5: 3-Methyl-2-oxobutanoic acid => L-Valine. L-Valine + 2-Oxoglutarate <=> 3-Methyl-2-oxobutanoic acid + L-Glutamate (R01214, EC 2.6.1.42). Catalysed by branched-chain amino acid aminotransferase: MUN82_00985, MUN82_03055.
Step 6: New starting compound: 2-Oxobutanoate => (S)-2-Aceto-2-hydroxybutanoate. Pyruvate + 2-Oxobutanoate <=> (S)-2-Aceto-2-hydroxybutanoate + CO2 (R08648, EC 2.2.1.6). Catalysed by acetolactate synthase I/II/III large subunit: ilvB; acetolactate synthase I/III small subunit: ilvN.
Step 7: (S)-2-Aceto-2-hydroxybutanoate <=> (R)-3-Hydroxy-3-methyl-2-oxopentanoate (R05069, EC 1.1.1.86). Catalysed by ketol-acid reductoisomerase: ilvC.
Step 8: (R)-3-Hydroxy-3-methyl-2-oxopentanoate <=> (R)-2,3-Dihydroxy-3-methylpentanoate. (R)-2,3-Dihydroxy-3-methylpentanoate + NADP+ <=> (R)-3-Hydroxy-3-methyl-2-oxopentanoate + NADPH + H+ (R05068, EC 1.1.1.86). Catalysed by ketol-acid reductoisomerase: ilvC.
Step 9: (R)-2,3-Dihydroxy-3-methylpentanoate => (S)-3-Methyl-2-oxopentanoic acid. (R)-2,3-Dihydroxy-3-methylpentanoate <=> (S)-3-Methyl-2-oxopentanoic acid + H2O (R05070, EC 4.2.1.9). Catalysed by dihydroxy-acid dehydratase: ilvD.
Step 10: (S)-3-Methyl-2-oxopentanoic acid => L-Isoleucine. L-Isoleucine + 2-Oxoglutarate <=> (S)-3-Methyl-2-oxopentanoic acid + L-Glutamate (R02199, EC 2.6.1.42). Catalysed by branched-chain amino acid aminotransferase: MUN82_00985, MUN82_03055.

Leucine biosynthesis, 2-oxoisovalerate => 2-oxoisocaproate (module M00432, complete in this genome):
Step 1: 3-Methyl-2-oxobutanoic acid + Acetyl-CoA => alpha-Isopropylmalate. alpha-Isopropylmalate + CoA <=> Acetyl-CoA + 3-Methyl-2-oxobutanoic acid + H2O (R01213, EC 2.3.3.13). Catalysed by 2-isopropylmalate synthase: MUN82_03310.
Step 2: alpha-Isopropylmalate <=> (2R,3S)-3-Isopropylmalate. alpha-Isopropylmalate <=> 2-Isopropylmaleate + H2O (R03968, EC 4.2.1.33). Catalysed by 3-isopropylmalate/(R)-2-methylmalate dehydratase large subunit: leuC (MUN82_03315); 3-isopropylmalate/(R)-2-methylmalate dehydratase small subunit: leuD (MUN82_03320). Then: (2R,3S)-3-Isopropylmalate <=> 2-Isopropylmaleate + H2O (R04001, EC 4.2.1.33). Catalysed by 3-isopropylmalate/(R)-2-methylmalate dehydratase large subunit: leuC; 3-isopropylmalate/(R)-2-methylmalate dehydratase small subunit: leuD.
Step 3: (2R,3S)-3-Isopropylmalate => 4-Methyl-2-oxopentanoate. (2R,3S)-3-Isopropylmalate + NAD+ <=> (2S)-2-Isopropyl-3-oxosuccinate + NADH + H+ (R04426, EC 1.1.1.85). Catalysed by 3-isopropylmalate dehydrogenase: leuB (MUN82_03325). Then: 4-Methyl-2-oxopentanoate + CO2 <=> (2S)-2-Isopropyl-3-oxosuccinate (R01652). Non-enzymatic.

Isoleucine biosynthesis, pyruvate => 2-oxobutanoate (module M00535, partly present):
Step 1: Pyruvate => (R)-2-Methylmalate. Reaction R07399. No gene is listed for this step.
Step 2: (R)-2-Methylmalate => 2-Methylmaleate. (R)-2-Methylmalate <=> 2-Methylmaleate + H2O (R03896, EC 4.2.1.35). Catalysed by 3-isopropylmalate/(R)-2-methylmalate dehydratase large subunit: leuC; 3-isopropylmalate/(R)-2-methylmalate dehydratase small subunit: leuD.
Step 3: 2-Methylmaleate => D-erythro-3-Methylmalate. 2-Methylmaleate + H2O <=> D-erythro-3-Methylmalate (R03898, EC 4.2.1.35). Catalysed by 3-isopropylmalate/(R)-2-methylmalate dehydratase large subunit: leuC; 3-isopropylmalate/(R)-2-methylmalate dehydratase small subunit: leuD.
Step 4: D-erythro-3-Methylmalate => 2-Oxobutanoate. 2-Oxobutanoate + CO2 + NADH + H+ <=> D-erythro-3-Methylmalate + NAD+ (R00994, EC 1.1.1.85). Catalysed by 3-isopropylmalate dehydrogenase: leuB.

Further reactions:
- L-Threonine => 2-Oxobutanoate. L-Threonine <=> 2-Oxobutanoate + Ammonia (R00996, EC 4.3.1.19). Catalysed by threonine dehydratase: ilvA (MUN82_03085).
- L-Leucine <=> 4-Methyl-2-oxopentanoate. L-Leucine + 2-Oxoglutarate <=> 4-Methyl-2-oxopentanoate + L-Glutamate (R01090, EC 2.6.1.42). Catalysed by branched-chain amino acid aminotransferase: MUN82_00985, MUN82_03055.

Modules complete in this genome:
- Valine/isoleucine biosynthesis, pyruvate => valine / 2-oxobutanoate => isoleucine (M00019)
- Isoleucine biosynthesis, threonine => 2-oxobutanoate => isoleucine (M00570)
- Leucine biosynthesis, 2-oxoisovalerate => 2-oxoisocaproate (M00432)
